Pentose phosphate pathway in Spiroplasma kunkelii CR2 3x
Subsystem of EMBL GEMs Spiroplasma kunkelii CR2 3x, a genome-scale metabolic model of Spiroplasma kunkelii CR2 3x. It holds 9 reactions and 6 genes.
The model file names no subsystems; reactions are grouped by the subsystem or pathway that their identifiers have in BiGG, VMH, KEGG or MetaCyc, so a group may be only a fragment of its pathway.

- 6-Phospho-D-gluconate -> 2-Dehydro-3-deoxy-D-gluconate 6-phosphate + H2O in the cytosol. 6-phosphogluconate dehydratase (EC 4.2.1.12), no gene assigned.
- 2-Dehydro-3-deoxy-D-gluconate 6-phosphate -> Glyceraldehyde 3-phosphate + Pyruvate in the cytosol. 2-dehydro-3-deoxy-phosphogluconate aldolase (EC 4.1.2.55), encoded by WP_053390942.1.
- Alpha-D-Ribose 5-phosphate + D-Xylulose 5-phosphate <-> Glyceraldehyde 3-phosphate + Sedoheptulose 7-phosphate in the cytosol. Transketolase (EC 2.2.1.1), encoded by WP_053391138.1.
- D-Erythrose 4-phosphate + D-Xylulose 5-phosphate <-> D-Fructose 6-phosphate + Glyceraldehyde 3-phosphate in the cytosol. Transketolase (EC 2.2.1.1), encoded by WP_053391138.1.
- ATP + Sedoheptulose 7-phosphate -> ADP + H+ + Sedoheptulose 1,7-bisphosphate in the cytosol. Phosphofructokinase (s7p) (EC 2.7.1.11), encoded by WP_053390820.1.
- Sedoheptulose 1,7-bisphosphate <-> Dihydroxyacetone phosphate + D-Erythrose 4-phosphate in the cytosol. Sedoheptulose 1,7-bisphosphate D-glyceraldehyde-3-phosphate-lyase (EC 4.1.2.13), no gene assigned.
- D-Glucose 6-phosphate <-> Beta D glucose 6 phosphate in the cytosol. Glucose 6 phosphate isomerase (EC 5.3.1.9), encoded by WP_053390488.1.
- Alpha-D-Ribose 5-phosphate <-> D-Ribulose 5-phosphate in the cytosol. Ribose-5-phosphate isomerase (EC 5.3.1.6), encoded by WP_053391435.1.
- D-Ribulose 5-phosphate <-> D-Xylulose 5-phosphate in the cytosol. Ribulose 5-phosphate 3-epimerase (EC 5.1.3.1), encoded by WP_053390615.1.